# Efferocytosis - Stenotrophomonas sp. KCTC 12332
KEGG pathway stek04148
Organism: Stenotrophomonas sp. KCTC 12332 (Prokaryotes > Bacteria > other Gammaproteobacteria > Stenotrophomonas)
Genes are placed on KEGG's reference pathway by orthology. The organism may not use every step.
Class: Cellular Processes > Transport and catabolism

## Genes
  AXG53_16500: arginase [K01476; EC 3.5.3.1]
  AXG53_02810: ubiquinol-cytochrome c reductase iron-sulfur subunit [K00411; EC 7.1.1.8]
